Galactose metabolism - Sulfitobacter sp. SK012
KEGG pathway sulz00052
Organism: Sulfitobacter sp. SK012 (Prokaryotes > Bacteria > Alphaproteobacteria > Sulfitobacter)
Genes are placed on KEGG's reference pathway by orthology. The organism may not use every step.
Class: Metabolism > Carbohydrate metabolism

[Galactonate degradation, De Ley-Doudoroff pathway, galactonate => glycerate-3P (module M00552, complete in this genome)]
1) D-Galactonate => 2-Dehydro-3-deoxy-D-galactonate. D-Galactonate <=> 2-Dehydro-3-deoxy-D-galactonate + H2O (R03033, EC 4.2.1.6). Catalysed by galactonate dehydratase: C1J03_04975.
2) 2-Dehydro-3-deoxy-D-galactonate => 2-Dehydro-3-deoxy-6-phospho-D-galactonate. ATP + 2-Dehydro-3-deoxy-D-galactonate <=> ADP + 2-Dehydro-3-deoxy-6-phospho-D-galactonate (R03387, EC 2.7.1.58). Catalysed by 2-dehydro-3-deoxygalactonokinase: C1J03_24780, C1J03_00785.
3) 2-Dehydro-3-deoxy-6-phospho-D-galactonate => D-Glyceraldehyde 3-phosphate. 2-Dehydro-3-deoxy-6-phospho-D-galactonate <=> Pyruvate + D-Glyceraldehyde 3-phosphate (R01064, EC 4.1.2.21). Catalysed by 2-dehydro-3-deoxyphosphogalactonate aldolase: C1J03_24775, C1J03_00780.
4) D-Glyceraldehyde 3-phosphate => 3-Phospho-D-glyceroyl phosphate. D-Glyceraldehyde 3-phosphate + Orthophosphate + NAD+ <=> 3-Phospho-D-glyceroyl phosphate + NADH + H+ (R01061, EC 1.2.1.12). Catalysed by glyceraldehyde 3-phosphate dehydrogenase (phosphorylating): gap (C1J03_13825), gap (C1J03_13830), gap (C1J03_18335).
5) 3-Phospho-D-glyceroyl phosphate => 3-Phospho-D-glycerate. ATP + 3-Phospho-D-glycerate <=> ADP + 3-Phospho-D-glyceroyl phosphate (R01512, EC 2.7.2.3). Catalysed by phosphoglycerate kinase: pgk (C1J03_13960).

[UDP-Galf biosynthesis, UDP-Glc => UDP-Galf (module M01004, complete in this genome)]
1) UDP-glucose <=> UDP-alpha-D-galactose (R00291, EC 5.1.3.2). Catalysed by UDP-glucose 4-epimerase: C1J03_15395, galE (C1J03_00685).
2) UDP-alpha-D-galactose <=> UDP-alpha-D-galactofuranose (R00505, EC 5.4.99.9). Catalysed by UDP-galactopyranose mutase: glf (C1J03_19605).

[Further reactions]
* D-Galactose <=> alpha-D-Galactose (R10619, EC 5.1.3.3). Catalysed by aldose 1-epimerase: C1J03_20115.
* Galactitol => D-Tagatose. Galactitol + NAD+ <=> D-Tagatose + NADH + H+ (R02928, EC 1.1.1.16). Catalysed by galactitol 2-dehydrogenase / sorbitol dehydrogenase: C1J03_00840.
* D-Galactose => D-Galactono-1,4-lactone. D-Galactose + NAD+ <=> D-Galactono-1,4-lactone + NADH + H+ (R01094, EC 1.1.1.48). Catalysed by galactose dehydrogenase: C1J03_06065, C1J03_00790.
* D-Galactose => D-Galactono-1,4-lactone. D-Galactose + NADP+ <=> D-Galactono-1,4-lactone + NADPH + H+ (R01097, EC 1.1.1.120, 1.1.1.48). Catalysed by galactose dehydrogenase: C1J03_06065, C1J03_00790.
* alpha-D-Glucose <=> alpha-D-Glucose 6-phosphate. ATP + alpha-D-Glucose <=> ADP + alpha-D-Glucose 6-phosphate (R01786, EC 2.7.1.2). Catalysed by glucokinase: C1J03_19495, C1J03_24760.
* Galactan => D-Galactose. Galactan + H2O <=> D-Galactose + Galactan (R01105, EC 3.2.1.23). Catalysed by beta-galactosidase: C1J03_00770.
* alpha-D-Galactosyl-(1->3)-1D-myo-inositol <=> D-Galactose + myo-Inositol. alpha-D-Galactosyl-(1->3)-1D-myo-inositol + H2O <=> myo-Inositol + D-Galactose (R01194, EC 3.2.1.22). Catalysed by alpha-galactosidase: C1J03_00800.
* Raffinose => Sucrose. Raffinose + H2O <=> D-Galactose + Sucrose (R01103, EC 3.2.1.22). Catalysed by alpha-galactosidase: C1J03_00800.
* Sucrose => D-Glucose + D-Fructose. Sucrose + H2O <=> D-Fructose + D-Glucose (R00801, EC 3.2.1.20). Catalysed by alpha-glucosidase: C1J03_22340, C1J03_01155.
* Melibiose => D-Galactose + D-Glucose. Melibiose + H2O <=> D-Galactose + D-Glucose (R01101, EC 3.2.1.22). Catalysed by alpha-galactosidase: C1J03_00800.
* Stachyose => D-Galactose + Raffinose. Stachyose + H2O <=> Raffinose + D-Galactose (R03634, EC 3.2.1.22). Catalysed by alpha-galactosidase: C1J03_00800.
* D-Gal alpha 1->6D-Gal alpha 1->6D-Glucose => Melibiose + D-Galactose. D-Gal alpha 1->6D-Gal alpha 1->6D-Glucose + H2O <=> D-Galactose + Melibiose (R05549, EC 3.2.1.22). Catalysed by alpha-galactosidase: C1J03_00800.
* D-Glucose 1-phosphate <=> UDP-glucose. UTP + D-Glucose 1-phosphate <=> Diphosphate + UDP-glucose (R00289, EC 2.7.7.9). Catalysed by UTP--glucose-1-phosphate uridylyltransferase: galU (C1J03_00680).
* D-Glucose 1-phosphate <=> alpha-D-Glucose 6-phosphate (R00959, EC 5.4.2.2). Catalysed by phosphoglucomutase: C1J03_22315; phosphomannomutase / phosphoglucomutase: C1J03_17940.
* 3-beta-D-Galactosyl-sn-glycerol <=> Glycerol + D-Galactose. 3-beta-D-Galactosyl-sn-glycerol + H2O <=> D-Galactose + Glycerol (R01104, EC 3.2.1.22). Catalysed by alpha-galactosidase: C1J03_00800.
* Epimelibiose <=> D-Mannose + D-Galactose. Epimelibiose + H2O <=> D-Mannose + D-Galactose (R01329, EC 3.2.1.22). Catalysed by alpha-galactosidase: C1J03_00800.
* Melibiitol <=> D-Sorbitol + D-Galactose. Melibiitol + H2O <=> D-Sorbitol + D-Galactose (R02926, EC 3.2.1.22). Catalysed by alpha-galactosidase: C1J03_00800.

[Modules complete in this genome]
* Galactonate degradation, De Ley-Doudoroff pathway, galactonate => glycerate-3P (M00552)
* UDP-Galf biosynthesis, UDP-Glc => UDP-Galf (M01004)
